Organism: Enterobacter cloacae. Proteins placed by automatic annotation (unreviewed entries).

Other members. Genes: ubiB (A6N9K0)

Pathway: ubiquinone biosynthesis (cofactor biosynthesis) in Enterobacter cloacae.
